Bacterial chemotaxis - Aliisedimentitalea scapharcae
KEGG pathway asca02030
Organism: Aliisedimentitalea scapharcae (Prokaryotes > Bacteria > Alphaproteobacteria > Aliisedimentitalea)
Genes are placed on KEGG's reference pathway by orthology. The organism may not use every step.
Class: Cellular Processes > Cell motility

Chemotaxis is the process by which cells sense chemical gradients in their environment and then move towards more favorable conditions. In chemotaxis, events at the receptors control autophosphorylation of the CheA histidine kinase, and the phosphohistidine is the substrate for the response regulator CheY, which catalyzes the transfer of the phosphoryl group to a conserved aspartate. The resulting CheY-P can interact with the switch mechanism in the motor. This interaction causes a change in behavior, such as in direction or speed of rotation of flagella.

Interactions and regulation (reference wiring, genes placed by orthology)
- The complex of QEZ52_00845 [fliN] + QEZ52_07610 [fliM] + QEZ52_09265 [fliG] acts indirectly on the complex of motA + QEZ52_02935 [motB].
- D-Ribose activates QEZ52_16630 [rbsB]/QEZ52_21010 [rbsB]/QEZ52_23025 [rbsB].
- Dipeptide activates QEZ52_07295 [dppA].

Genes
- QEZ52_16630: ABC transporter substrate-binding protein [K10439]
- QEZ52_21010: sugar ABC transporter substrate-binding protein [K10439]
- QEZ52_23025: substrate-binding domain-containing protein [K10439]
- QEZ52_07295: ABC transporter substrate-binding protein [K12368]
- QEZ52_09265: FliG C-terminal domain-containing protein [K02410]
- QEZ52_07610: FliM/FliN family flagellar motor C-terminal domain-containing protein [K02416]
- QEZ52_00845: FliM/FliN family flagellar motor C-terminal domain-containing protein [K02417]
- motA (QEZ52_00815): (GenBank) flagellar motor stator protein MotA [K02556]
- QEZ52_02935: flagellar motor protein MotB [K02557]
- QEZ52_07810
